Phytohormone action > abscisic acid > biosynthesis > neoxanthin synthase (ABA4)
Tripterygium wilfordii, MapMan bin assignment (PLAZA 5.0)

Identifier: 11.1.1.2
Parent bin: Phytohormone action > abscisic acid > biosynthesis

Genes assigned to this bin (2):
- TWI77G0167
- TWI53G0853
